Organism: Saccharum spontaneum
Source: MapMan bin assignment (PLAZA 5.0)

Genes assigned to this bin (1):
- Sspon.02G0025870-2C

MapMan bin: RNA biosynthesis > RNA polymerase II-dependent transcription > transcription elongation > ELONGATOR transcription elongation complex > associated regulatory component DRL1
Identifier: 15.3.5.2.7
Parent bin: RNA biosynthesis > RNA polymerase II-dependent transcription > transcription elongation > ELONGATOR transcription elongation complex
